Organism: Solanum lycopersicum
Source: MapMan bin assignment (MapMan store resource 539)

Scaffolding subunit TFB3 (1):
LOC101265536

Catalytic subunit CDKD (1):
LOC101253215

Regulatory subunit CYCH (2):
- LOC101246966 (cyclin-H1-1)
- LOC101248768 (cyclin-H1-1)

MapMan bin: DNA damage response > nucleotide excision repair (NER) > multi-functional TFIIh complex > CAK kinase module
Identifier: 14.6.3.1
Parent bin: DNA damage response > nucleotide excision repair (NER) > multi-functional TFIIh complex
Child terms with annotated genes: DNA damage response > nucleotide excision repair (NER) > multi-functional TFIIh complex > CAK kinase module > scaffolding subunit TFB3 (1); DNA damage response > nucleotide excision repair (NER) > multi-functional TFIIh complex > CAK kinase module > catalytic kinase subunit CDKD (1); DNA damage response > nucleotide excision repair (NER) > multi-functional TFIIh complex > CAK kinase module > regulatory subunit CYCH (2)
